XMP biosynthesis via de novo pathway in Halopseudomonas phragmitis

Class: Purine metabolism. Proteins placed by automatic annotation (unreviewed entries).

Sub-pathway: XMP from IMP
Step 1 of 1: IMP dehydrogenase (EC 1.1.1.205). Genes: guaB (BVH74_08115, A0A1V0B478)
  IMP + NAD(+) + H2O = XMP + NADH + H(+) [RHEA:11708]
